One subsystem of EMBL GEMs Geobacter lovleyi SZ, a genome-scale metabolic model of Geobacter lovleyi SZ: 3 reactions and 1 gene.
The model file names no subsystems; reactions are grouped by the subsystem or pathway that their identifiers have in BiGG, VMH, KEGG or MetaCyc, so a group may be only a fragment of its pathway.

1. Fatty acid  CoA ligase  hexadecanoate, EC 6.2.1.3
   ATP + CoA + Hexadecanoate (n-C16:0) => AMP + Palmitoyl-CoA (n-C16:0CoA) + Diphosphate  (cytosol)
   Genes: WP_012470321.1

2. Fatty acid  CoA ligase  hexadecenoate
   ATP + CoA + Hexadecenoate (n-C16:1) => AMP + Hexadecenoyl-CoA (n-C16:1CoA) + Diphosphate  (cytosol)
   Genes: WP_012470321.1

3. Fatty acid  CoA ligase  octadecenoate
   ATP + CoA + Octadecenoate (n-C18:1) => AMP + Octadecenoyl-CoA (n-C18:1CoA) + Diphosphate  (cytosol)
   Genes: WP_012470321.1

Subsystem: Fatty acid activation